Organism: Nocardioides turkmenicus. Proteins placed by automatic annotation (unreviewed entries).

Sub-pathway: 5-oxo-4,5-dihydro-2-furylacetate from catechol
Step 3 of 3: muconolactone Delta-isomerase (EC 5.3.3.4). Genes: catC (G5C66_01025, A0A6M1QY20)
  (S)-muconolactone = (4,5-dihydro-5-oxofuran-2-yl)-acetate [RHEA:12348]

Pathway: beta-ketoadipate pathway (aromatic compound metabolism) in Nocardioides turkmenicus.
